Organism: Azoarcus indigens. Proteins placed by automatic annotation (unreviewed entries).

Sub-pathway: UDP from UMP (UMPK route)
Step 1 of 1: UMP kinase (EC 2.7.4.22). Genes: pyrH (C7389_13045, A0A4R6DKY9)
  UMP + ATP = UDP + ADP [RHEA:24400]

Sub-pathway: CTP from UDP
Step 2 of 2: CTP synthase (glutamine hydrolyzing) (EC 6.3.4.2). Genes: pyrG (C7389_101111, A0A4R6EEP1)
  UTP + L-glutamine + ATP + H2O = CTP + L-glutamate + ADP + phosphate + 2 H(+) [RHEA:26426]
  UTP + NH4(+) + ATP = CTP + ADP + phosphate + 2 H(+) [RHEA:16597]
  L-glutamine + H2O = L-glutamate + NH4(+) [RHEA:15889]

Pathway: CTP biosynthesis via de novo pathway (pyrimidine metabolism) in Azoarcus indigens.
